Pyrimidine metabolism in Paenibacillus timonensis
Subsystem of 225915.5 (emmamglass/ProbioticsAndWomensHealth), a genome-scale metabolic model of Paenibacillus timonensis. It holds 67 reactions and 80 genes.
The model file names no subsystems; reactions are grouped by the subsystem or pathway that their identifiers have in BiGG, VMH, KEGG or MetaCyc, so a group may be only a fragment of its pathway.
Identifiers like pxl:BS614_24290 are KEGG genes, often of other species, which seem to stand in for this genome's matching genes.

- Orotidylic acid + H+ => UMP + CO2 in the cytosol. ODCase (EC 4.1.1.23), encoded by pxl:BS614_24290.
- H2O + UMP => Phosphate + Uridine in the cytosol. Rxnqt-4150 (EC 3.1.3.5), encoded by bmet:BMMGA3_15730 or avi:Avi_3711 or emt:CPZ25_014430 or deq:XM25_15090 or pste:PSTEL_07250 or bpf:BpOF4_05935 or ibu:IB211_02953c or pyg:AWM70_03655 or plen:EIM92_19885 or pms:KNP414_06326 or pta:HPL003_15230 or bse:Bsel_0991 or plw:D5F53_23055 or pasa:BAOM_2121.
- Cytidine + H2O + H+ <=> Uridine + NH3 in the cytosol. Cytidine Deaminase (EC 3.5.4.5), encoded by pbd:PBOR_27455.
- ITP + Uridine <=> H+ + IDP + UMP in the cytosol. ITP:uridine 5'-phosphotransferase (EC 2.7.1.48), encoded by pyg:AWM70_17890 or dva:DAD186_15460.
- ITP + Cytidine <=> CMP + H+ + IDP in the cytosol. ITP:cytidine 5'-phosphotransferase (EC 2.7.1.48), encoded by pyg:AWM70_17890 or dva:DAD186_15460.
- ATP + H+ + UMP <=> ADP + UDP in the cytosol. Ump Kinase (EC 2.7.4.14, 2.7.4.22, 2.7.4.4), encoded by plut:EI981_10240 or pyg:AWM70_05130.
- Uridine + dUTP <=> H+ + UMP + dUDP in the cytosol. dUTP:uridine 5'-phosphotransferase (EC 2.7.1.48), encoded by pyg:AWM70_17890 or dva:DAD186_15460.
- dGTP + Uridine <=> H+ + UMP + dGDP in the cytosol. dGTP:uridine 5'-phosphotransferase (EC 2.7.1.48), encoded by pyg:AWM70_17890 or dva:DAD186_15460.
- GTP + Uridine <=> GDP + H+ + UMP in the cytosol. GTP:uridine 5'-phosphotransferase (EC 2.7.1.48), encoded by pyg:AWM70_17890 or dva:DAD186_15460.
- UTP + Uridine <=> UDP + H+ + UMP in the cytosol. UTP:uridine 5'-phosphotransferase (EC 2.7.1.48), encoded by pyg:AWM70_17890 or dva:DAD186_15460.
- Uridine + dCTP <=> H+ + UMP + dCDP in the cytosol. dCTP:uridine 5'-phosphotransferase (EC 2.7.1.48), encoded by pyg:AWM70_17890 or dva:DAD186_15460.
- Uridine + TTP <=> H+ + UMP + dTDP in the cytosol. dTTP:uridine 5'-phosphotransferase (EC 2.7.1.48), encoded by pyg:AWM70_17890 or dva:DAD186_15460.
- ATP + Uridine <=> ADP + H+ + UMP in the cytosol. ATP:uridine 5'-phosphotransferase (EC 2.7.1.48), encoded by pyg:AWM70_17890 or dva:DAD186_15460.
- dATP + Uridine <=> H+ + UMP + dADP in the cytosol. dATP:uridine 5'-phosphotransferase (EC 2.7.1.48), encoded by pyg:AWM70_17890 or dva:DAD186_15460.
- dATP + Cytidine <=> CMP + H+ + dADP in the cytosol. dATP:cytidine 5'-phosphotransferase (EC 2.7.1.48), encoded by pyg:AWM70_17890 or dva:DAD186_15460.
- dTDP + ATP <=> ADP + TTP in the cytosol. Dtdp Phosphotransferase (EC 2.7.4.6), encoded by plen:EIM92_14245.
- TTP + Cytidine <=> CMP + H+ + dTDP in the cytosol. dTTP:cytidine 5'-phosphotransferase (EC 2.7.1.48), encoded by pyg:AWM70_17890 or dva:DAD186_15460.
- ATP + H+ + dTMP <=> ADP + dTDP in the cytosol. Thymidylate Kinase (EC 2.7.4.12, 2.7.4.13, 2.7.4.9), encoded by eke:EK0264_12040 or plen:EIM92_04580 or kqi:F1D05_23590.
- dCDP + H2O => dCMP + Phosphate + 2 H+ in the cytosol. dCDP nucleotidohydrolase (EC 3.6.1.12, 3.6.1.6), encoded by acom:CEW83_07045.
- H2O + H+ + dCMP <=> dUMP + NH3 in the cytosol. Dcmp Aminohydrolase (EC 3.5.4.12), encoded by plen:EIM92_12065.
- H2O + dUMP => Phosphate + Deoxyuridine in the cytosol. 5'-Nucleotidase (Dump) (EC 3.1.3.5), encoded by bmet:BMMGA3_15730 or avi:Avi_3711 or emt:CPZ25_014430 or deq:XM25_15090 or vrm:44547418_00296 or pste:PSTEL_07250 or bpf:BpOF4_05935 or ibu:IB211_02953c or pyg:AWM70_03655 or plen:EIM92_19885 or pms:KNP414_06326 or plen:EIM92_19535 or pta:HPL003_15230 or bse:Bsel_0991 or plw:D5F53_23055 or pasa:BAOM_2121.
- Deoxycytidine + H2O + H+ <=> Deoxyuridine + NH3 in the cytosol. Deoxycytidine aminohydrolase (EC 3.5.4.14, 3.5.4.5), encoded by pbd:PBOR_27455.
- ATP + Deoxyuridine <=> ADP + H+ + dUMP in the cytosol. ATP:deoxyuridine 5'-phosphotransferase (EC 2.7.1.21), encoded by plut:EI981_04135.
- 5-10-Methylenetetrahydrofolate + dUMP => dTMP + Dihydrofolate in the cytosol. 5,10-Methylenetetrahydrofolate:dUMP C-methyltransferase (EC 2.1.1.45), encoded by plen:EIM92_15600.
- dTMP + H2O => Thymidine + Phosphate in the cytosol. 5'-nucleotidase (dTMP) (EC 3.1.3.35, 3.1.3.5), encoded by bmet:BMMGA3_15730 or avi:Avi_3711 or emt:CPZ25_014430 or deq:XM25_15090 or vrm:44547418_00296 or pste:PSTEL_07250 or bpf:BpOF4_05935 or ibu:IB211_02953c or pyg:AWM70_03655 or plen:EIM92_19885 or pms:KNP414_06326 or plen:EIM92_19535 or pta:HPL003_15230 or bse:Bsel_0991 or plw:D5F53_23055 or pasa:BAOM_2121.
- Thymidine + ATP <=> dTMP + ADP + H+ in the cytosol. ATP:thymidine 5'-phosphotransferase (EC 2.7.1.21), encoded by plut:EI981_04135.
- Phosphate + Thymidine <=> Thymine + deoxyribose-1-phosphate in the cytosol. Thymidine:Phosphate Deoxy-Alpha-D-Ribosyltransferase (EC 2.4.2.2, 2.4.2.4), encoded by pod:PODO_21180 or plut:EI981_21805.
- Phosphate + Deoxyuridine <=> Uracil + deoxyribose-1-phosphate in the cytosol. deoxyuridine:orthophosphate 2-deoxy-D-ribosyltransferase (EC 2.4.2.1, 2.4.2.23, 2.4.2.3), encoded by pyg:AWM70_01655 or pod:PODO_21180 or plen:EIM92_13815 or pste:PSTEL_18815.
- Uracil + PRPP => PPi + H+ + UMP in the cytosol. UMP diphosphorylase (EC 2.4.2.9), encoded by plut:EI981_26635 or plut:EI981_08725.
- Phosphate + Uridine <=> Uracil + Ribose 1-phosphate in the cytosol. Uridine:Phosphate Alpha-D-Ribosyltransferase (EC 2.4.2.2, 2.4.2.3), encoded by pod:PODO_21180 or plut:EI981_21805.
- Cytosine + Ribose 1-phosphate => Phosphate + Cytidine in the cytosol. Cytidine:orthophosphate alpha-D-ribosyltransferase (EC 2.4.2.2), encoded by pod:PODO_21180 or plut:EI981_21805.
- dCTP + Cytidine <=> CMP + H+ + dCDP in the cytosol. dCTP:cytidine 5'-phosphotransferase (EC 2.7.1.48), encoded by pyg:AWM70_17890 or dva:DAD186_15460.
- ATP + H+ + dCMP <=> ADP + dCDP in the cytosol. Cytidylate Kinase (EC 2.7.4.14, 2.7.4.25), encoded by plut:EI981_10240.
- CDP + trdrd <=> H2O + dCDP + trdox in the cytosol. 2'-Deoxycytidine diphosphate:oxidized-thioredoxin 2'-oxidoreductase (EC 1.17.4.1), encoded by plen:EIM92_18705 or plen:EIM92_01195 or plen:EIM92_01200.
- ATP + dCDP <=> ADP + dCTP in the cytosol. Dcdp Phosphotransferase (EC 2.7.4.6), encoded by plen:EIM92_14245.
- dCTP + H2O => PPi + 2 H+ + dCMP in the cytosol. dCTP nucleotidohydrolase (EC 3.6.1.12, 3.6.1.65, 3.6.1.9), encoded by acom:CEW83_07045.
- H2O + dCMP => Phosphate + Deoxycytidine in the cytosol. 5'-Nucleotidase (Dcmp) (EC 3.1.3.-, 3.1.3.5), encoded by bmet:BMMGA3_15730 or avi:Avi_3711 or emt:CPZ25_014430 or deq:XM25_15090 or vrm:44547418_00296 or pste:PSTEL_07250 or bpf:BpOF4_05935 or ibu:IB211_02953c or pyg:AWM70_03655 or plen:EIM92_19885 or pms:KNP414_06326 or plen:EIM92_19535 or pta:HPL003_15230 or bse:Bsel_0991 or plw:D5F53_23055 or pasa:BAOM_2121.
- ATP + Deoxycytidine <=> ADP + H+ + dCMP in the cytosol. ATP:deoxycitidine 5'-phosphotransferase (EC 2.7.1.145, 2.7.1.74), encoded by pyg:AWM70_16910.
- trdox + NADPH + H+ <=> trdrd + NADP in the cytosol. Thioredoxin Reductase (Nadph) (EC 1.6.4.5, 1.8.1.9), encoded by plen:EIM92_08030 or pxl:BS614_03875 or hcv:FTV88_2844 or plut:EI981_09635 or plut:EI981_17105 or goq:ACH46_10195 or pyg:AWM70_05765 or gaa:HX109_03635 or taci:TDSAC_0959 or mpro:BJP34_34250 or tel:tll1924 or myv:G155_14230 or bii:BINDI_0023 or mhad:B586_16720 or arl:AFL94_09300 or brk:CWS35_31385.
- UDP + trdrd <=> dUDP + H2O + trdox in the cytosol. 2'-Deoxyuridine 5'-diphosphate:oxidized-thioredoxin (EC 1.17.4.1), encoded by plen:EIM92_18705 or plen:EIM92_01195 or plen:EIM92_01200.
- ATP + dUDP <=> ADP + dUTP in the cytosol. Dudp Phosphotransferase (EC 2.7.4.6), encoded by plen:EIM92_14245.
- dUTP + H2O => PPi + 2 H+ + dUMP in the cytosol. Dutp Pyrophosphatase (EC 3.6.1.19, 3.6.1.23), encoded by gct:GC56T3_0826 or pgi:PG_1703 or plen:EIM92_20945 or plen:EIM92_17570 or ntr:B0W44_04475.
- ATP + H+ + dUMP <=> ADP + dUDP in the cytosol. ATP:dUMP phosphotransferase (EC 2.7.4.4, 2.7.4.9), encoded by eke:EK0264_12040 or plen:EIM92_04580 or kqi:F1D05_23590.
- dUTP + Cytidine <=> CMP + H+ + dUDP in the cytosol. dUTP:cytidine 5'-phosphotransferase (EC 2.7.1.48), encoded by pyg:AWM70_17890 or dva:DAD186_15460.
- UTP + Cytidine <=> UDP + CMP + H+ in the cytosol. UTP:cytidine 5'-phosphotransferase (EC 2.7.1.48), encoded by pyg:AWM70_17890 or dva:DAD186_15460.
- dGTP + Cytidine <=> CMP + H+ + dGDP in the cytosol. dGTP:cytidine 5'-phosphotransferase (EC 2.7.1.48), encoded by pyg:AWM70_17890 or dva:DAD186_15460.
- ATP + Cytidine <=> ADP + CMP + H+ in the cytosol. ATP:cytidine 5'-phosphotransferase (EC 2.7.1.-, 2.7.1.213, 2.7.1.48), encoded by pyg:AWM70_17890 or dva:DAD186_15460.
- GTP + Cytidine <=> GDP + CMP + H+ in the cytosol. GTP:cytidine 5'-phosphotransferase (EC 2.7.1.-, 2.7.1.48), encoded by pyg:AWM70_17890 or dva:DAD186_15460.
- H2O + CMP => Phosphate + Cytidine in the cytosol. Cytidine-5'-Monophosphate Phosphohydrolase (EC 3.1.3.5, 3.1.3.91), encoded by bmet:BMMGA3_15730 or avi:Avi_3711 or emt:CPZ25_014430 or deq:XM25_15090 or pste:PSTEL_07250 or bpf:BpOF4_05935 or ibu:IB211_02953c or pyg:AWM70_03655 or plen:EIM92_19885 or pms:KNP414_06326 or pta:HPL003_15230 or bse:Bsel_0991 or plw:D5F53_23055 or pasa:BAOM_2121.
- H2O + 2 ATP + L-Glutamine + H2CO3 => 2 ADP + Phosphate + L-Glutamate + 2 H+ + Carbamoylphosphate in the cytosol. CARBPSYN-RXN (EC 6.3.5.5), encoded by plut:EI981_08740 or haxi:HAALTHF_04080n or plen:EIM92_12720 or add:HUW48_13440.
- Carbamoylphosphate + L-Aspartate => Phosphate + H+ + N-Carbamoyl-L-aspartate in the cytosol. ASPCARBTRANS-RXN (EC 2.1.3.2), encoded by plen:EIM92_12705.
- N-Carbamoyl-L-aspartate + H+ <=> S-Dihydroorotate + H2O in the cytosol. Dihydroorotase (EC 3.5.2.3), encoded by plut:EI981_08735 or paef:R50345_24825.
- NAD + S-Dihydroorotate <=> Orotate + NADH + H+ in the cytosol. (S)-Dihydroorotate:Nad+ Oxidoreductase (EC 1.3.1.14, 1.3.3.2), encoded by tsu:Tresu_2513 or plut:EI981_11605 or lpak:GDS87_04955.
- Chinone + S-Dihydroorotate <=> Orotate + Quinol in the cytosol. (S)-dihydroorotate:quinone oxidoreductase (EC 1.3.5.2), encoded by plut:EI981_19245.
- PPi + H+ + Orotidylic acid <=> PRPP + Orotate in the cytosol. OPRT (EC 2.4.2.10), encoded by plut:EI981_08755.
- ATP + CMP + H+ <=> CDP + ADP in the cytosol. Cytidylate Kinase (EC 2.7.4.14, 2.7.4.25), encoded by plut:EI981_10240.
- ATP + CDP <=> ADP + CTP in the cytosol. ATP:CDP phosphotransferase (EC 2.7.4.6), encoded by plen:EIM92_14245.
- 2',3'-Cyclic UMP + H2O <=> 3'-UMP + H+ in the cytosol. 2',3'-Cyclic UMP 3'-nucleotidohydrolase (EC 3.1.4.16), encoded by pjd:Pjdr2_5940 or plut:EI981_27295 or pms:KNP414_06326 or bse:Bsel_0991 or plw:D5F53_23055.
- H2O + 3'-UMP => Phosphate + Uridine in the cytosol. 3'-nucleotidase (3'-UMP) (EC 3.1.3.6), encoded by pjd:Pjdr2_5940 or plut:EI981_27295 or pms:KNP414_06326 or bse:Bsel_0991 or plw:D5F53_23055.
- 2',3'-Cyclic CMP + H2O <=> 3'-CMP + H+ in the cytosol. 2',3'-Cyclic CMP 3'-nucleotidohydrolase (EC 3.1.4.16), encoded by pjd:Pjdr2_5940 or plut:EI981_27295 or pms:KNP414_06326 or bse:Bsel_0991 or plw:D5F53_23055.
- H2O + 3'-CMP => Phosphate + Cytidine in the cytosol. 3'-nucleotidase (3'-cMP) (EC 3.1.3.6), encoded by pjd:Pjdr2_5940 or plut:EI981_27295 or pms:KNP414_06326 or bse:Bsel_0991 or plw:D5F53_23055.
- (2Z)-3-(carbamoylamino)prop-2-eneperoxoic acid + H2O <=> (2Z)-3-aminoprop-2-eneperoxoic acid + H+ + Carbamate in the cytosol. (Z)-3-ureidoacrylate-peracid amidohydrolase (EC 3.5.1.-, 3.5.1.110), encoded by bos:BSY19_767 or pyg:AWM70_20075.
- (2Z)-3-(carbamoylamino)prop-2-enoate + H2O => (2Z)-3-aminoprop-2-enoate + H+ + Carbamate in the cytosol. Ureidoacrylate Amidohydrolase (EC 3.5.1.110), encoded by bos:BSY19_767 or pyg:AWM70_20075.
- ATP + UDP <=> ADP + UTP in the cytosol. ATP:UDP phosphotransferase (EC 2.7.4.6), encoded by plen:EIM92_14245.
- H2O + ATP + L-Glutamine + UTP => ADP + Phosphate + L-Glutamate + CTP + 2 H+ in the cytosol. CTP synthase (EC 6.3.4.2), encoded by hhm:BN341_18130 or plut:EI981_00575.
- ATP + NH3 + UTP => ADP + Phosphate + CTP + 2 H+ in the cytosol. Utp:Ammonia Ligase (Adp-Forming) (EC 6.3.4.2), encoded by hhm:BN341_18130 or plut:EI981_00575.
- 2'-Deoxy-5-hydroxymethylcytidine-5'-diphosphate + ATP <=> 2'-Deoxy-5-hydroxymethylcytidine-5'-triphosphate + ADP in the cytosol. Atp:2'-Deoxy-5-Hydroxymethylcytidine-5'-Diphosphate Phosphotransferase (EC 2.7.4.6), encoded by plen:EIM92_14245.